Organism: Schrenkiella parvula
Source: MapMan bin assignment (PLAZA 5.0)

Genes assigned to this bin (1):
- Sp3g10500

MapMan bin: Cell cycle organisation > cell cycle control > regulation > key regulator (RBR)
Identifier: 13.1.2.2
Parent bin: Cell cycle organisation > cell cycle control > regulation
